Pyrroloquinoline quinone biosynthesis in Arcobacter acticola

Class: Cofactor biosynthesis. Proteins placed by automatic annotation (unreviewed entries).

Member: pyrroloquinoline-quinone synthase (EC 1.3.3.11). Genes: pqqC (AACT_0604, A0A6M8EBK2)
  6-(2-amino-2-carboxyethyl)-7,8-dioxo-1,2,3,4,7,8-hexahydroquinoline-2,4-dicarboxylate + 3 O2 = pyrroloquinoline quinone + 2 H2O2 + 2 H2O + H(+) [RHEA:10692]
Member: PqqA peptide cyclase (EC 1.21.98.4). Genes: pqqE (AACT_0606, A0A6M8ECY6)
  [PQQ precursor protein] + S-adenosyl-L-methionine = E-Y cross-linked-[PQQ precursor protein] + 5'-deoxyadenosine + L-methionine + H(+) [RHEA:56836]
Other members. Genes: pqqA (AACT_0602, A0A6M8EGS2), pqqB (AACT_0603, A0A6M8EIS3), pqqD (AACT_0605, A0A6M8ELM9)
